# Dpep1
Organism: Rattus norvegicus (translated from human by orthology)
Identifier: P31430
Protein name: Dipeptidase 1

Regulation collected from pathway and interaction resources:
1. Ctnnb1 induces transcription of Dpep1 [TFactS; PMID 12782598]
2. Binding partners, no direction known: A6K453 [HPRD, InnateDB, SPIKE; PMID 16189514, 16713569]; Dpep1 [BioGRID, HINT, HPRD, Lit-BM-17; PMID 12144777, 2137335]